TRNA-queuosine biosynthesis in Neisseria canis

Class: tRNA modification. Proteins placed by automatic annotation (unreviewed entries).

Member: preQ1 synthase (EC 1.7.1.13). Genes: queF (NCTC10296_00220, A0A1X3CX71)
  7-aminomethyl-7-carbaguanine + 2 NADP(+) = 7-cyano-7-carbaguanine + 2 NADPH + 3 H(+) [RHEA:13409]
Member: tRNA-guanosine(34) preQ1 transglycosylase (EC 2.4.2.29). Genes: tgt (NCTC10296_02044, A0A448DAP4)
  7-aminomethyl-7-carbaguanine + guanosine(34) in tRNA = 7-aminomethyl-7-carbaguanosine(34) in tRNA + guanine [RHEA:24104]
Member: S-adenosylmethionine:tRNA ribosyltransferase-isomerase (EC 2.4.99.17). Genes: queA (NCTC10296_02258, A0A1X3CVR4)
  7-aminomethyl-7-carbaguanosine(34) in tRNA + S-adenosyl-L-methionine = epoxyqueuosine(34) in tRNA + adenine + L-methionine + 2 H(+) [RHEA:32155]
Member: epoxyqueuosine reductase (EC 1.17.99.6). Genes: queH (NCTC10296_02228, A0A448DAY4)
  epoxyqueuosine(34) in tRNA + AH2 = queuosine(34) in tRNA + A + H2O [RHEA:32159]
